One subsystem of EMBL GEMs Mobilicoccus pelagius NBRC 104925, a genome-scale metabolic model of Mobilicoccus pelagius NBRC 104925: 5 reactions and 4 genes.
The model file names no subsystems; reactions are grouped by the subsystem or pathway that their identifiers have in BiGG, VMH, KEGG or MetaCyc, so a group may be only a fragment of its pathway.

- Fumarate + Menaquinol 6 => Succinate + Menaquinone 6 in the cytosol. FRD5 (EC 1.3.99.1), no gene assigned.
- 2-Oxoglutarate + CoA + H+ + Oxidized ferredoxin => CO2 + Succinyl-CoA + Reduced ferredoxin in the cytosol. 2-oxoglutarate synthase (rev) (EC 1.2.7.3), no gene assigned.
- ATP + Bicarbonate + Pyruvate => ADP + H+ + Oxaloacetate + Phosphate in the cytosol. Pyruvate carboxylase (EC 6.4.1.1), encoded by WP_009482088.1 or WP_009483092.1 or WP_009483277.1.
- NAD+ + Dihydrolipoamide => H+ + NADH + Lipoamide in the cytosol. Pyruvate dehydrogenase (dihydrolipoamide dehydrogenase) reversible (EC 1.8.1.4), encoded by WP_009482303.1.
- 2-Oxoglutarate + H+ + Lipoamide <=> CO2 + S Succinyldihydrolipoamide in the cytosol. Oxoglutarate dehydrogenase (lipoamide) (EC 1.2.4.2), no gene assigned.

Subsystem: TCA cycle